# Phytohormone action > gibberellin > transport

Organism: Spirodela polyrhiza
Source: MapMan bin assignment (MapMan store resource 545)

Phytohormone action > gibberellin > transport > multi-functional transporter (NPF3.1) (1):
spipo15g0031400

Identifier: 11.6.4
Parent bin: Phytohormone action > gibberellin
Child terms with annotated genes: Phytohormone action > gibberellin > transport > multi-functional transporter (NPF3.1) (1)
